Organism: Trifolium pratense
Source: MapMan bin assignment (PLAZA 5.0)

Genes assigned to this bin (1):
- TPR.G36880

MapMan bin: Protein biosynthesis > ribosome biogenesis > rRNA biosynthesis > RNA helicase (ROK1)
Identifier: 17.1.1.6
Parent bin: Protein biosynthesis > ribosome biogenesis > rRNA biosynthesis
